# RNA processing > pre-mRNA splicing > U6-associated LSm accessory ribonucleoprotein complex > component LSm3

Organism: Daucus carota
Source: MapMan bin assignment (PLAZA 5.0)

Genes assigned to this bin (1):
- DCAR_014432

Identifier: 16.2.3.3
Parent bin: RNA processing > pre-mRNA splicing > U6-associated LSm accessory ribonucleoprotein complex
